UDP-alpha-D-glucuronate biosynthesis in Mycolicibacterium poriferae

Class: Nucleotide-sugar biosynthesis. Proteins placed by automatic annotation (unreviewed entries).

Sub-pathway: UDP-alpha-D-glucuronate from UDP-alpha-D-glucose
Step 1 of 1: UDP-glucose 6-dehydrogenase (EC 1.1.1.22). Genes: MPOR_09410 (A0A6N4V4U5), MPOR_19460 (A0A6N4V9Z0), MPOR_19690 (A0A6N4VA30)
  UDP-alpha-D-glucose + 2 NAD(+) + H2O = UDP-alpha-D-glucuronate + 2 NADH + 3 H(+) [RHEA:23596]
